AGORA2 Bifidobacterium longum ERR2230052: Beta-alanine metabolism
Organism: Bifidobacterium longum ERR2230052
3 reactions and 1 gene.

- 4-Aminobutanal + H2O + NAD+ => 4-Aminobutanoate + 2 H+ + NADH in the cytosol. Aminobutyraldehyde Dehydrogenase (EC 1.2.1.-, 1.2.1.19, 1.2.1.3), encoded by ERR2230052.contigs.RAST.CDS.759. Rhea 19108; KEGG R02549; MetaNetX MNXR95191.
- 4-Aminobutanal + H2O + NADP+ <=> 4-Aminobutanoate + 2 H+ + NADPH in the cytosol. 4-Aminobutyraldehyde:nad[c]+ oxidoreductase (EC 1.2.1.3), encoded by ERR2230052.contigs.RAST.CDS.759. MetaNetX MNXR14923.
- beta-Aminopropion aldehyde + H2O + NAD+ => beta-alanine + 2 H+ + NADH in the cytosol. Beta-Aminopropion Aldehyde:NAD+ Oxidoreductase, encoded by ERR2230052.contigs.RAST.CDS.759. MetaNetX MNXR95891.